RNA processing > pre-RNA splicing > U12-type-intron-specific minor spliceosome > U11/U12 small nuclear ribonucleoprotein particle (snRNP) > protein factor (U11/U12-25K)
Zea mays, MapMan bin assignment (MapMan store resource 537)

Identifier: 16.1.2.2.2
Parent bin: RNA processing > pre-RNA splicing > U12-type-intron-specific minor spliceosome > U11/U12 small nuclear ribonucleoprotein particle (snRNP)

Genes assigned to this bin (1):
- LOC100381558 (uncharacterized LOC100381558)
